Organism: Phaeoacremonium minimum UCRPA7. Proteins placed by automatic annotation (unreviewed entries).

Other members. Genes: UCRPA7_4303 (R8BLI6)

Pathway: S-adenosylmethioninamine biosynthesis (amine and polyamine biosynthesis) in Phaeoacremonium minimum UCRPA7.
